Lipoprotein biosynthesis (N-acyl transfer) in Escherichia coli O127:H6 str. E2348/69

Class: Protein modification. Proteins placed by automatic annotation (unreviewed entries).

Member: apolipoprotein N-acyltransferase (EC 2.3.1.269). Genes: lnt (E2348C_0550, B7UKU0)
  N-terminal S-1,2-diacyl-sn-glyceryl-L-cysteinyl-[lipoprotein] + a glycerophospholipid = N-acyl-S-1,2-diacyl-sn-glyceryl-L-cysteinyl-[lipoprotein] + a 2-acyl-sn-glycero-3-phospholipid + H(+) [RHEA:48228]
